Type VII secretion system in Streptomonospora litoralis M2

Genome GCF_004323735.1 (Actinomycetota); 1 of 11 orthologous groups present.

- EccC, Type VII secretion system protein EccC (COG6062): EKD16_RS02010 (WP_131096814.1, 1335 aa)
Not found in this genome: EccA (COG1223), EccB (COG6049), EccE (COG6050), EspE (COG6052), EspF (COG6053), EspG (COG6054), EspH (COG6055), EspJ (COG6056), EspK (COG6057), EssA (COG6051)
